Lysine degradation - Weeksella virosa
KEGG pathway wvi00310
Organism: Weeksella virosa (Prokaryotes > Bacteria > Bacteroidota > Weeksella)
Projected from a reference pathway through KEGG orthologs, so not all of it need apply to this organism.
Class: Metabolism > Amino acid metabolism

Reactions:
- 5-Oxopentanoate <=> Glutarate. 5-Oxopentanoate + NAD+ + H2O <=> Glutarate + NADH + H+ (R02401, EC 1.2.1.20). Catalysed by succinate-semialdehyde dehydrogenase / glutarate-semialdehyde dehydrogenase: Weevi_0451.
- Glutaryl-CoA => Crotonoyl-CoA. Glutaryl-CoA + Electron-transferring flavoprotein <=> Crotonoyl-CoA + Reduced electron-transferring flavoprotein + CO2 (R02488, EC 1.3.8.6). Catalysed by glutaryl-CoA dehydrogenase: Weevi_2015, Weevi_0197.
- Acetoacetyl-CoA => Acetyl-CoA. 2 Acetyl-CoA <=> CoA + Acetoacetyl-CoA (R00238, EC 2.3.1.9). Catalysed by acetyl-CoA C-acetyltransferase: Weevi_1938.
- L-2-Aminoadipate 6-semialdehyde <=> L-2-Aminoadipate (R13037). Catalysed by L-aminoadipate-semialdehyde dehydrogenase: Weevi_0196.
- [Dihydrolipoyllysine-residue succinyltransferase] S-glutaryldihydrolipoyllysine => Glutaryl-CoA. Glutaryl-CoA + Enzyme N6-(dihydrolipoyl)lysine <=> CoA + [Dihydrolipoyllysine-residue succinyltransferase] S-glutaryldihydrolipoyllysine (R02571, EC 2.3.1.61). Catalysed by 2-oxoglutarate dehydrogenase E2 component (dihydrolipoamide succinyltransferase): Weevi_0480, Weevi_0717.
- Enzyme N6-(dihydrolipoyl)lysine => Enzyme N6-(lipoyl)lysine. Enzyme N6-(dihydrolipoyl)lysine + NAD+ <=> Enzyme N6-(lipoyl)lysine + NADH + H+ (R07618, EC 1.8.1.4). Catalysed by dihydrolipoyl dehydrogenase: Weevi_1637, Weevi_1659.
- 4-Trimethylammoniobutanal => 4-Trimethylammoniobutanoate. 4-Trimethylammoniobutanal + NAD+ + H2O <=> 4-Trimethylammoniobutanoate + NADH + H+ (R03283, EC 1.2.1.3). Catalysed by aldehyde dehydrogenase (NAD+): Weevi_0196.
